NAD(+) biosynthesis in Cynoglossus semilaevis

Class: Cofactor biosynthesis. Proteins placed by automatic annotation (unreviewed entries).

Sub-pathway: nicotinamide D-ribonucleotide from 5-phospho-alpha-D-ribose 1-diphosphate and nicotinamide
Step 1 of 1: nicotinamide phosphoribosyltransferase (EC 2.4.2.12). Genes: ENSCSEG00000010306.1 (A0A3P8VNS7)
  beta-nicotinamide D-ribonucleotide + diphosphate = 5-phospho-alpha-D-ribose 1-diphosphate + nicotinamide + H(+) [RHEA:16149]

Sub-pathway: nicotinate D-ribonucleotide from nicotinate
Step 1 of 1: nicotinate phosphoribosyltransferase (EC 6.3.4.21). Genes: ENSCSEG00000002384.1 (A0A3P8UTS6)
  5-phospho-alpha-D-ribose 1-diphosphate + nicotinate + ATP + H2O = nicotinate beta-D-ribonucleotide + ADP + phosphate + diphosphate [RHEA:36163]

Sub-pathway: quinolinate from L-kynurenine
Step 1 of 3: kynurenine 3-monooxygenase (EC 1.14.13.9). Genes: KMO (A0A3P8VFN9)
  L-kynurenine + NADPH + O2 + H(+) = 3-hydroxy-L-kynurenine + NADP(+) + H2O [RHEA:20545]
Step 2 of 3: kynureninase (EC 3.7.1.3). Genes: KYNU (A0A3P8UQ78)
  3-hydroxy-L-kynurenine + H2O = 3-hydroxyanthranilate + L-alanine + H(+) [RHEA:25143]
  L-kynurenine + H2O = anthranilate + L-alanine + H(+) [RHEA:16813]
Step 3 of 3: 3-hydroxyanthranilate 3,4-dioxygenase (EC 1.13.11.6). Genes: HAAO (A0A3P8UCY1)
  3-hydroxyanthranilate + O2 = (2Z,4Z)-2-amino-3-carboxymuconate 6-semialdehyde [RHEA:17953]

Sub-pathway: nicotinate D-ribonucleotide from quinolinate
Step 1 of 1: nicotinate-nucleotide diphosphorylase (carboxylating) (EC 2.4.2.19). Genes: ENSCSEG00000016436.1 (A0A3P8WE46)
  nicotinate beta-D-ribonucleotide + CO2 + diphosphate = quinolinate + 5-phospho-alpha-D-ribose 1-diphosphate + 2 H(+) [RHEA:12733]

Sub-pathway: deamido-NAD(+) from nicotinate D-ribonucleotide
Step 1 of 1: nicotinate-nucleotide adenylyltransferase (EC 2.7.7.18); nicotinamide-nucleotide adenylyltransferase (EC 2.7.7.1). Genes: ENSCSEG00000006325.1 (A0A3P8V374), ENSCSEG00000012360.1 (A0A3P8W435)
  nicotinate beta-D-ribonucleotide + ATP + H(+) = deamido-NAD(+) + diphosphate [RHEA:22860]
  beta-nicotinamide D-ribonucleotide + ATP + H(+) = diphosphate + NAD(+) [RHEA:21360]

Sub-pathway: NAD(+) from deamido-NAD(+) (L-Gln route)
Step 1 of 1: NAD(+) synthase (glutamine-hydrolyzing) (EC 6.3.5.1). Genes: ENSCSEG00000007556.1 (A0A3P8VBF9)
  deamido-NAD(+) + L-glutamine + ATP + H2O = L-glutamate + AMP + diphosphate + NAD(+) + H(+) [RHEA:24384]
